Aeromonas_bestiarum_S23_bc23_testmultiplegenomes (TheMEMOLab/SalmonMicrobialGenomeAtlas_SMGA): Tyrosine metabolism
Organism: Aeromonas bestiarum
9 reactions and 13 genes.

1. Fumarylacetoacetase, EC 3.7.1.2
   4-fumarylacetoacetate(2-) + Water -> Acetoacetate + Fumarate + proton  (cytosol)
   Genes: Aeromonas_bestiarum_S23_bc23__testmultiplegenomes.RAST.CDS.936

2. Arogenate dehydrogenase (NAD+)
   L-Arogenate + Nicotinamide adenine dinucleotide <-> Carbon dioxide + Nicotinamide adenine dinucleotide - reduced + L-tyrosine  (cytosol)
   Genes: Aeromonas_bestiarum_S23_bc23__testmultiplegenomes.RAST.CDS.1932

3. 2-iminoacetate synthase
   S-Adenosyl-L-methionine + Nicotinamide adenine dinucleotide phosphate - reduced + L-tyrosine <-> 5-Deoxyadenosine + proton + Iminoglycine + L-methionine + Nicotinamide adenine dinucleotide phosphate + p-Cresol  (cytosol)
   Genes: Aeromonas_bestiarum_S23_bc23__testmultiplegenomes.RAST.CDS.3315

4. Tyrosine Transaminase, EC 2.6.1.1, 2.6.1.5, 2.6.1.57
   2-Oxoglutarate + L-tyrosine <-> 3-(4-hydroxyphenyl)pyruvate + L-glutamate  (cytosol)
   Genes: (Aeromonas_bestiarum_S23_bc23__testmultiplegenomes.RAST.CDS.3106 or Aeromonas_bestiarum_S23_bc23__testmultiplegenomes.RAST.CDS.3105) or (Aeromonas_bestiarum_S23_bc23__testmultiplegenomes.RAST.CDS.3106 or Aeromonas_bestiarum_S23_bc23__testmultiplegenomes.RAST.CDS.3105) or (Aeromonas_bestiarum_S23_bc23__testmultiplegenomes.RAST.CDS.750 or Aeromonas_bestiarum_S23_bc23__testmultiplegenomes.RAST.CDS.4433 or Aeromonas_bestiarum_S23_bc23__testmultiplegenomes.RAST.CDS.3148) or Aeromonas_bestiarum_S23_bc23__testmultiplegenomes.RAST.CDS.1477

5. 4-Hydroxyphenylpyruvate:Oxygen Oxidoreductase, EC 1.13.11.27
   3-(4-hydroxyphenyl)pyruvate + O2 -> Carbon dioxide + homogentisate  (cytosol)
   Genes: Aeromonas_bestiarum_S23_bc23__testmultiplegenomes.RAST.CDS.934

6. Homogentisate:Oxygen 1, 2-Oxidoreductase (Decyclizing), EC 1.13.11.5
   homogentisate + O2 -> 4-maleylacetoacetate + proton  (cytosol)
   Genes: Aeromonas_bestiarum_S23_bc23__testmultiplegenomes.RAST.CDS.935

7. prephenate dehydrogenase, EC 1.3.1.12
   Nicotinamide adenine dinucleotide + Prephenate -> 3-(4-hydroxyphenyl)pyruvate + Carbon dioxide + Nicotinamide adenine dinucleotide - reduced  (cytosol)
   Genes: Aeromonas_bestiarum_S23_bc23__testmultiplegenomes.RAST.CDS.1932 or Aeromonas_bestiarum_S23_bc23__testmultiplegenomes.RAST.CDS.1660

8. PrephenateNADP+ oxidoreductase(decarboxylating), EC 1.3.1.13
   Nicotinamide adenine dinucleotide phosphate + Prephenate -> 3-(4-hydroxyphenyl)pyruvate + Carbon dioxide + Nicotinamide adenine dinucleotide phosphate - reduced  (cytosol)
   Genes: Aeromonas_bestiarum_S23_bc23__testmultiplegenomes.RAST.CDS.1932

9. S-Formylglutathione Hydralase
   S-formylglutathionate(1-) + Water -> Formate + Reduced glutathione + proton  (cytosol)
   Genes: Aeromonas_bestiarum_S23_bc23__testmultiplegenomes.RAST.CDS.3549